EMBL GEMs Roseovarius nubinhibens ISM: Arginine and proline metabolism
Organism: Roseovarius nubinhibens ISM
38 reactions and 36 genes.
The model file names no subsystems; reactions are grouped by the subsystem or pathway that their identifiers have in BiGG, VMH, KEGG or MetaCyc, so a group may be only a fragment of its pathway.

reaction | equation | compartment | EC | gene rule | PMID
Acetylornithine deacetylase | N2-Acetyl-L-ornithine + H2O -> Acetate + Ornithine | cytosol | 3.5.1.16 | WP_009814107.1 | -
Ornithine carbamoyltransferase | Carbamoyl phosphate + Ornithine <-> L-Citrulline + H+ + Phosphate | cytosol | 2.1.3.3 | WP_009814330.1 | -
Argininosuccinate synthase | L-Aspartate + ATP + L-Citrulline -> AMP + N(omega)-(L-Arginino)succinate + H+ + Diphosphate | cytosol | 6.3.4.5 | WP_009813352.1 | -
Argininosuccinate lyase | N(omega)-(L-Arginino)succinate <-> L-Arginine + Fumarate | cytosol | 4.3.2.1 | WP_040617972.1 | -
Arginine decarboxylase | L-Arginine + H+ -> Agmatine + CO2 | cytosol | 4.1.1.19 | - | -
Agmatinase | Agmatine + H2O -> Putrescine + Urea | cytosol | 3.5.3.11 | WP_009814942.1 or WP_009815052.1 | -
Putrescine Transaminase | 2-Oxoglutarate + Putrescine -> 4-Aminobutanal + L-Glutamate | cytosol | 2.6.1.82 | - | -
Aminobutyraldehyde dehydrogenase | 4-Aminobutanal + H2O + NAD+ -> 4-Aminobutanoate + 2 H+ + NADH | cytosol | 1.2.1.3 | WP_009812750.1 or WP_009812803.1 | -
4-aminobutyrate transaminase | 4-Aminobutanoate + 2-Oxoglutarate -> L-Glutamate + Succinic semialdehyde | cytosol | 2.6.1.19 | WP_009812346.1 or WP_009814329.1 or WP_009814820.1 | -
N-acetylglutamate synthase | Acetyl-CoA + L-Glutamate -> N-Acetyl-L-glutamate + CoA + H+ | cytosol | 2.3.1.1 | WP_009813325.1 | -
Acetylglutamate kinase | N-Acetyl-L-glutamate + ATP -> N-Acetyl-L-glutamyl 5-phosphate + ADP | cytosol | 2.7.2.8 | WP_083780905.1 | -
N-acetyl-g-glutamyl-phosphate reductase | N-Acetyl-L-glutamate 5-semialdehyde + NADP+ + Phosphate <-> N-Acetyl-L-glutamyl 5-phosphate + H+ + NADPH | cytosol | 1.2.1.38 | - | -
Acetylornithine transaminase | N2-Acetyl-L-ornithine + 2-Oxoglutarate <-> N-Acetyl-L-glutamate 5-semialdehyde + L-Glutamate | cytosol | 2.6.1.11 | WP_009814329.1 | -
N-acetylornithine deacetylase | N-Acetyl-L-glutamate 5-semialdehyde + H2O -> Acetate + L-Glutamate 5-semialdehyde | cytosol | - | WP_009814107.1 | -
L-glutamate 5-semialdehyde dehydratase (spontaneous) | L-Glutamate 5-semialdehyde -> 1-Pyrroline-5-carboxylate + H+ + H2O | cytosol | - | none (spontaneous) | -
1-pyrroline-5-carboxylate dehydrogenase | 1-Pyrroline-5-carboxylate + 2 H2O + NAD+ -> L-Glutamate + H+ + NADH | cytosol | 1.5.1.12 | WP_009813688.1 | -
Glutamate 5-kinase | ATP + L-Glutamate -> ADP + L-Glutamate 5-phosphate | cytosol | 2.7.2.11 | WP_009815232.1 | -
Glutamate-5-semialdehyde dehydrogenase | L-Glutamate 5-phosphate + H+ + NADPH -> L-Glutamate 5-semialdehyde + NADP+ + Phosphate | cytosol | 1.2.1.41 | WP_009815231.1 | -
Pyrroline-5-carboxylate reductase | 1-Pyrroline-5-carboxylate + 2 H+ + NADPH -> NADP+ + L-Proline | cytosol | 1.5.1.2 | WP_040618030.1 | -
Proline dehydrogenase | FAD + L-Proline -> 1-Pyrroline-5-carboxylate + FADH2 + H+ | cytosol | 1.5.99.8 | WP_009813688.1 | -
Pyrroline-5-carboxylate reductase(nadh) | 1-Pyrroline-5-carboxylate + 2 H+ + NADH -> NAD+ + L-Proline | cytosol | 1.5.99.8 | WP_040618030.1 | -
Gamma-hydroxybutyrate dehydrogenase (NADH) | H+ + NADH + Succinic semialdehyde <-> Gamma-hydroxybutyrate + NAD+ | cytosol | 1.1.1.61 | WP_009812809.1 | -
Succinate-semialdehyde dehydrogenase (NAD) | H2O + NAD+ + Succinic semialdehyde -> 2 H+ + NADH + Succinate | cytosol | 1.2.1.24 | WP_009812802.1 or WP_040618036.1 or WP_040618239.1 or WP_040618471.1 | -
Succinate-semialdehyde dehydrogenase (NADP) | H2O + NADP+ + Succinic semialdehyde -> 2 H+ + NADPH + Succinate | cytosol | 1.2.1.79 | WP_009812760.1 or WP_009813858.1 or WP_040618036.1 or WP_040618239.1 or WP_040618471.1 | -
L Arginine pyruvate transaminase | L-Arginine + Pyruvate <-> L-Alanine + 2-Oxoarginine | cytosol | 2.6.1.84 | WP_009812951.1 | -
Oxoarginine decarboxylase | H+ + 2-Oxoarginine -> CO2 + 4-Guanidinobutanal | cytosol | 4.1.1.75 | WP_009813293.1 | -
4 Guanidinobutanoate | H2O + NAD+ + 4-Guanidinobutanal -> 2 H+ + NADH + 4 Guanidinobutanoate | cytosol | 1.2.1.54 | WP_009815421.1 | -
4-Guanidinobutanoate amidinohydrolase | H2O + 4 Guanidinobutanoate -> 4-Aminobutanoate + Urea | cytosol | 3.5.3.7 | WP_009812493.1 | -
Arginine succinyltransferase | L-Arginine + Succinyl-CoA -> CoA + H+ + N2-Succinyl-L-arginine | cytosol | 2.3.1.109 | - | -
Succinylarginine dihydrolase | 2 H+ + 2 H2O + N2-Succinyl-L-arginine -> CO2 + 2 Ammonium + N2-Succinyl-L-ornithine | cytosol | 3.5.3.23 | WP_009814329.1 | -
Succinylornithine transaminase | 2-Oxoglutarate + N2-Succinyl-L-ornithine -> L-Glutamate + N2-Succinyl-L-glutamate 5-semialdehyde | cytosol | 2.6.1.81 | WP_009814329.1 | -
Succinylglutamic semialdehyde dehydrogenase | H2O + NAD+ + N2-Succinyl-L-glutamate 5-semialdehyde -> 2 H+ + NADH + N2-Succinyl-L-glutamate | cytosol | 1.2.1.71 | - | -
Succinylglutamate desuccinylase | H2O + N2-Succinyl-L-glutamate -> L-Glutamate + Succinate | cytosol | 3.5.1.96 | - | -
Ornithine cyclodeaminase | Ornithine -> Ammonium + L-Proline | cytosol | 4.3.1.12 | WP_009812830.1 or WP_009814914.1 | -
Ornithine Decarboxylase | H+ + Ornithine -> CO2 + Putrescine | cytosol | 4.1.1.17 | WP_009814424.1 | -
Ornithine transaminase | 2-Oxoglutarate + Ornithine -> L-Glutamate + L-Glutamate 5-semialdehyde | cytosol | 2.6.1.13 | WP_009814329.1 | -
Aminopeptidase (pro-gly) | H2O + L-Prolinylglycine -> Glycine + L-Proline | cytosol | - | WP_009812090.1 or WP_009812495.1 or WP_009815432.1 | -
Carbamoyl-phosphate synthase (glutamine-hydrolysing) | 2 ATP + L-Glutamine + H2O + Bicarbonate -> 2 ADP + Carbamoyl phosphate + L-Glutamate + 2 H+ + Phosphate | cytosol | 6.3.5.5 | WP_009812333.1 or WP_040617999.1 or (WP_009812333.1 and WP_040617999.1) | -